Acetyl-CoA biosynthesis in Segatella copri DSM 18205

Class: Metabolic intermediate biosynthesis. Proteins placed by automatic annotation (unreviewed entries).

Sub-pathway: acetyl-CoA from acetate
Step 1 of 2: acetate kinase (EC 2.7.2.1). Genes: ackA (PREVCOP_04865, D1PCD3)
  acetate + ATP = acetyl phosphate + ADP [RHEA:11352]
